Pyridoxal 5'-phosphate biosynthesis in Modestobacter roseus

Class: Cofactor biosynthesis. Proteins placed by automatic annotation (unreviewed entries).

Member: pyridoxal 5'-phosphate synthase (glutamine hydrolyzing) (EC 4.3.3.6). Genes: pdxS (JD78_00985, A0A562IN69)
  aldehydo-D-ribose 5-phosphate + D-glyceraldehyde 3-phosphate + L-glutamine = pyridoxal 5'-phosphate + L-glutamate + phosphate + 3 H2O + H(+) [RHEA:31507]
Member: pyridoxal 5'-phosphate synthase (glutamine hydrolyzing) (EC 4.3.3.6); glutaminase (EC 3.5.1.2). Genes: pdxT (JD78_00986, A0A562INL0)
  aldehydo-D-ribose 5-phosphate + D-glyceraldehyde 3-phosphate + L-glutamine = pyridoxal 5'-phosphate + L-glutamate + phosphate + 3 H2O + H(+) [RHEA:31507]
  L-glutamine + H2O = L-glutamate + NH4(+) [RHEA:15889]
